EMBL GEMs Lactobacillus manihotivorans DSM 13343 JCM 12514: genome-scale metabolic model of Lactobacillus manihotivorans DSM 13343 JCM 12514
Built automatically with CarveMe from the RefSeq genome (Machado et al. 2018, PMID 30192979).

The model has 1242 reactions, 922 metabolites and 567 genes. Metabolites by compartment: cytosol 660, extracellular space 144, periplasm 118.
The model file names no subsystems; reactions are grouped by the subsystem or pathway that their identifiers have in BiGG, VMH, KEGG or MetaCyc, so a group may be only a fragment of its pathway.

Subsystems (reactions, genes):
- Exchange and demand reactions: 145, 0
- Glycerophospholipid metabolism: 90, 9
- Cell Envelope Biosynthesis: 90, 30
- Transport: 78, 88
- Nucleotide Salvage Pathway: 77, 41
- Transport, Inner Membrane: 74, 34
- Cofactor and Prosthetic Group Biosynthesis: 72, 55
- Alternate Carbon Metabolism: 71, 66
- Transport, extracellular: 36, 24
- Transport, Outer Membrane Porin: 34, 1
- Membrane Lipid Metabolism: 27, 7
- Inorganic Ion Transport and Metabolism: 27, 9
- Purine and Pyrimidine Biosynthesis: 24, 24
- Methionine Metabolism: 22, 14
- Arginine and proline metabolism: 20, 15
- Tyrosine, Tryptophan, and Phenylalanine Metabolism: 19, 20
- Glycolysis / Gluconeogenesis: 18, 29
- Reactions with no subsystem: 15, 9
- Amino acids and related molecules: 14, 13
- Lipopolysaccharide Biosynthesis / Recycling: 14, 2
- Valine, leucine, and isoleucine metabolism: 13, 7
- Threonine and Lysine Metabolism: 13, 17
- Oxidative Phosphorylation: 13, 13
- Nucleotides and nucleic acids: 12, 7
- Cysteine Metabolism: 12, 9
- Carbohydrates and related molecules: 12, 9
- Folate Metabolism: 12, 8
- Pyruvate metabolism: 10, 11
- Glycine and Serine Metabolism: 10, 11
- Histidine metabolism: 10, 11
- Citric Acid Cycle: 8, 6
- Pentose phosphate pathway: 8, 10
- Aromatic Compounds Degradation, B Ketoadipate pathway: 7, 3
- Alanine and Aspartate Metabolism: 6, 9
- Sterol Biosynthesis: 6, 3
- Nucleotide Metabolism: 5, 3
- Transport, Outer Membrane: 5, 1
- Starch and sucrose metabolism: 5, 5
- Murein Biosynthesis: 5, 4
- Aromatic Compounds Degradation, Toluene Pathway: 4, 2
- Butanoate metabolism: 4, 2
- ATP-driven transport: 4, 9
- Aromatic Compound degradation: 4, 1
- Pyrimidine metabolism: 4, 3
- Galactose metabolism: 4, 2
- Glutamate metabolism: 4, 4
- Vitamins and Cofactor Biosynthesis: 4, 2
- Murein Recycling: 3, 0
- Methylglyoxal Metabolism: 3, 5
- Membrane bioenergetics: 3, 2
- Glyoxylate Metabolism: 3, 2
- Glycine, serine, alanine, and threonine metabolism: 3, 2
- Anaplerotic Reactions: 3, 5
- Lipids: 2, 0
- Thiamine metabolism: 2, 0
- Glycerolipid metabolism: 2, 3
- Purine metabolism: 2, 2
- Fatty Acid Metabolism: 2, 0
- Fructose and mannose metabolism: 2, 2
- Energy Metabolism: 2, 0
- Biomass and maintenance functions: 2, 3
- Pentose and glucuronate interconversions: 2, 1
- Benzoate degradation: 1, 1
- Carbohydrate Metabolism: 1, 1
- Vitamins & Cofactor Biosynthesis: 1, 1
- Propanoate metabolism: 1, 0
- Pyruvate Met: 1, 1
- Nucleotides: 1, 1
- Purine metabolism (De novo): 1, 2
- Phenylalanine, tyrosine and tryptophan biosynthesis: 1, 2
- Alanine, aspartate and glutamate metabolism: 1, 1
- Glycine, serine and threonine metabolism: 1, 0
- Other Amino Acid Metabolism: 1, 1
- Other function: 1, 1
- Folate biosynthesis: 1, 2
- Fatty acid activation: 1, 1
- Phosphate and sulfur: 1, 0
- Putative Transporters: 1, 0
- Glutathione metabolism: 1, 1
- Central Metabolism: 1, 1
- Inositol phosphate metabolism: 1, 0
- Nicotinate and nicotinamide metabolism: 1, 1
- Nitrite metabolism: 1, 1
- Nitrogen metabolism: 1, 0
- Amino Acid Metabolism: 1, 2
- Sulfur metabolism: 1, 0
- TCA cycle: 1, 1
- NAD Metabolism: 1, 1
- Respiration: 1, 1
- Vitamin B6 metabolism: 1, 0
- Pyridoxine Metabolism: 1, 0
- Raffinose Metabolism: 1, 1
- Glyoxylate and dicarboxylate metabolism: 1, 1
- Oxidoreduction of electron transfer metabolites: 1, 0
- Cofactor and Prosthetic Group Metabolism: 1, 2
- Nucleotide interconversion: 1, 0
- Tryptophan metabolism: 1, 1

Biomass reaction Biomass reaction: 0.000215957 10-Formyltetrahydrofolate + 0.497466 L-Alanine + 0.000215957 S-Adenosyl-L-methionine + 0.286451 L-Arginine + 0.233442 L-Asparagine + 0.233442 L-Aspartate + 52.4155 ATP + 0.00504062 Calcium + 0.00504062 Chloride + 0.000557809 Coenzyme A + 9.68419e-05 Co2+ + 0.129292 CTP + 0.000686609 Cu2+ + 0.0886878 L-Cysteine + 0.0253397 DATP + 0.0261638 DCTP + 0.0261638 DGTP + 0.0253397 DTTP + 0.000215957 Flavin adenine dinucleotide oxidized + 0.00650293 Fe2+ + 0.00756142 Fe3+ + 0.254849 L-Glutamine + 0.254849 L-Glutamate + 0.59329 Glycine + 0.208303 GTP + 47.0666 H2O + 0.0917461 L-Histidine + 0.281354 L-Isoleucine + 0.189029 Potassium + 0.436303 L-Leucine + 0.332324 L-Lysine + 0.148832 L-Methionine + 0.00840103 Magnesium + 0.000215957 5,10-Methylenetetrahydrofolate + 0.000669178 Mn2+ + 9.68419e-05 Menaquinol 8 + 0.00177318 Nicotinamide adenine dinucleotide + 0.000432883 Nicotinamide adenine dinucleotide phosphate + 0.179414 L-Phenylalanine + 0.214074 L-Proline + 0.000215957 Pyridoxal 5'-phosphate + 0.000215957 Riboflavin + 0.208977 L-Serine + 0.004201 Sulfate + 0.000215957 5,6,7,8-Tetrahydrofolate + 0.000215957 Thiamine diphosphate + 0.245675 L-Threonine + 0.0550478 L-Tryptophan + 0.133541 L-Tyrosine + 0.0968419 Undecaprenyl-diphospho-N-acetylmuramoyl-(N-acetylglucosamine)-L-ala-D-glu-meso-2,6-diaminopimeloyl-D-ala-D-ala + 0.139553 UTP + 0.409798 L-Valine + 0.000330231 Zinc => 52.2462 ADP + 52.2462 H+ + 52.242 Phosphate + 0.749462 Diphosphate